Gut microbiome atlas model msp_1389: Glycine, serine and threonine metabolism
Organism: unclassified Anaeroplasmataceae (metagenomic species pangenome msp_1389)
5 reactions.
The model file names no subsystems; reactions are grouped by the subsystem or pathway that their identifiers have in BiGG, VMH, KEGG or MetaCyc, so a group may be only a fragment of its pathway.

1. ATP:L-aspartate 4-phosphotransferase (rxn00337), EC 2.7.2.4
   ATP + L-Aspartate + H+ ⇌ ADP + 4-Phospho-L-aspartate  (cytosol)

2. L-Aspartate-4-semialdehyde:NADP+ oxidoreductase (phosphorylating) (rxn01643), EC 1.2.1.11
   NADP + Phosphate + L-Aspartate4-semialdehyde ⇌ NADPH + 4-Phospho-L-aspartate  (cytosol)

3. 5,10-Methylenetetrahydrofolate:glycine hydroxymethyltransferase (rxn00692), EC 2.1.2.1
   H2O + Glycine + 5-10-Methylenetetrahydrofolate ⇌ L-Serine + Tetrahydrofolate  (cytosol)

4. L-serine ammonia-lyase (rxn00165), EC 4.2.1.13, 4.3.1.15, 4.3.1.17, 4.3.1.19
   L-Serine → NH3 + Pyruvate  (cytosol)

5. 3-Phospho-D-glycerate:NAD+ 2-oxidoreductase (rxn01101), EC 1.1.1.95
   NADH + H+ + 3-Phosphonooxypyruvate → NAD + 3-Phosphoglycerate  (cytosol)